# RNA processing > ribonuclease activities > RNA-dependent RNase P complex > component POP1

Organism: Oryza alta
Source: MapMan bin assignment (PLAZA 5.0)

Genes assigned to this bin (2):
- GWHGAZTO013119
- GWHGAZTO065099

Identifier: 16.6.3.1
Parent bin: RNA processing > ribonuclease activities > RNA-dependent RNase P complex
